Organism: Zostera marina
Source: MapMan bin assignment (PLAZA 5.0)

Group-II intron (15):
Zosma06g24080, Zosma03g29250, Zosma05g33540, Zosma03g05610, Zosma06g28040, Zosma04g03290, Zosma03g19560, Zosma256g00060, Zosma01g00660, Zosma05g07030, Zosma01g07540, Zosma01g03630, Zosma02g19490, Zosma03g33210, Zosma01g05690

Factor (1):
Zosma03g28620

Factor (1):
Zosma01g22810

Factor (1):
Zosma04g04140

Factor (1):
Zosma05g17890

Factor (1):
Zosma03g12270

Factor (1):
Zosma01g02040

MapMan bin: RNA processing > organelle machinery > pre-mRNA splicing > mitochondrial RNA splicing
Identifier: 16.11.4.2
Parent bin: RNA processing > organelle machinery > pre-mRNA splicing
Child terms with annotated genes: RNA processing > organelle machinery > pre-mRNA splicing > mitochondrial RNA splicing > group-II intron splicing (15); RNA processing > organelle machinery > pre-mRNA splicing > mitochondrial RNA splicing > splicing factor (RUG3) (1); RNA processing > organelle machinery > pre-mRNA splicing > mitochondrial RNA splicing > splicing factor (ABO5) (1); RNA processing > organelle machinery > pre-mRNA splicing > mitochondrial RNA splicing > splicing factor (MID1) (1); RNA processing > organelle machinery > pre-mRNA splicing > mitochondrial RNA splicing > splicing factor (MTL1) (1); RNA processing > organelle machinery > pre-mRNA splicing > mitochondrial RNA splicing > splicing factor (SLO3) (1); RNA processing > organelle machinery > pre-mRNA splicing > mitochondrial RNA splicing > splicing factor (CFM9) (1)
